Organism: Lolium perenne
Source: MapMan bin assignment (PLAZA 5.0)

Component CAP-D2A (1):
V3.Lp_chr2_0G2288

Component CAP-G (1):
V3.Lp_chr7_0.1G2688

Component CAP-H (2):
V3.Lp_scaffold_297G48 V3.Lp_chr3_0G936

MapMan bin: Cell cycle organisation > mitosis and meiosis > chromatin condensation > condensin I complex
Identifier: 13.3.1.2
Parent bin: Cell cycle organisation > mitosis and meiosis > chromatin condensation
Child terms with annotated genes: Cell cycle organisation > mitosis and meiosis > chromatin condensation > condensin I complex > component CAP-D2A (1); Cell cycle organisation > mitosis and meiosis > chromatin condensation > condensin I complex > component CAP-G (1); Cell cycle organisation > mitosis and meiosis > chromatin condensation > condensin I complex > component CAP-H (2)
